Chromatin organisation > nucleosome remodeling > ISWI chromatin remodeling complexes
Lotus japonicus, MapMan bin assignment (PLAZA 5.0)

Identifier: 12.4.2
Parent bin: Chromatin organisation > nucleosome remodeling
Child terms with annotated genes: Chromatin organisation > nucleosome remodeling > ISWI chromatin remodeling complexes > shared ATPase component (CHR11/CHR17) (2); Chromatin organisation > nucleosome remodeling > ISWI chromatin remodeling complexes > ISWI-CDM complex (3); Chromatin organisation > nucleosome remodeling > ISWI chromatin remodeling complexes > ISWI-CRA complex (6); Chromatin organisation > nucleosome remodeling > ISWI chromatin remodeling complexes > ISWI-CDD complex (7)

Chromatin organisation > nucleosome remodeling > ISWI chromatin remodeling complexes > shared ATPase component (CHR11/CHR17) (2):
Lj4g0009367, LjContig00389g0006961

Chromatin organisation > nucleosome remodeling > ISWI chromatin remodeling complexes > ISWI-CDM complex (3):
- Lj3g0017534
- Lj3g0026582
- Lj3g0003552

Chromatin organisation > nucleosome remodeling > ISWI chromatin remodeling complexes > ISWI-CRA complex (6):
- Lj3g0019816
- Lj3g0000905
- Lj4g0015660
- Lj6g0016067
- Lj1g0010920
- Lj6g0010323

Chromatin organisation > nucleosome remodeling > ISWI chromatin remodeling complexes > ISWI-CDD complex (7):
- Lj1g0008131
- Lj1g0023838
- Lj1g0000285
- Lj4g0026114
- Lj2g0023885
- Lj1g0011123
- Lj4g0017526
